Gut microbiome atlas model msp_1076: Sulfur metabolism
Organism: unclassified Bilophila (metagenomic species pangenome msp_1076)
4 reactions.
The model file names no subsystems; reactions are grouped by the subsystem or pathway that their identifiers have in BiGG, VMH, KEGG or MetaCyc, so a group may be only a fragment of its pathway.

reaction | equation | compartment | EC | gene rule | PMID
3'-Phospho-5'-adenylyl sulfate 3'(2')-phosphohydrolase | H2O + 3-phosphoadenylylsulfate => Phosphate + H+ + APS | cytosol | 3.1.3.7 | - | -
AMP,sulfite:(FAD) oxidoreductase | APS + FADH2 => FAD + AMP + Sulfite | cytosol | 1.8.99.2 | - | -
hydrogen-sulfide:NADP+ oxidoreductase | 3 NADPH + 4 H+ + Sulfite => 3 H2O + 3 NADP + H2S | cytosol | 1.8.1.2, 1.8.2.2 | - | -
adenosine 3',5'-bisphosphate,sulfite:oxidized-thioredoxin oxidoreductase | 3-phosphoadenylylsulfate + trdrd => Adenosine 3-5-bisphosphate + Sulfite + trdox | cytosol | 1.8.4.8 | - | -